# Protein homeostasis > ubiquitin-proteasome system > ubiquitin-fold protein deconjugation > ubiquitin deconjugation > OTU deubiquitinase activities > deubiquitinase (OTU3-4)

Organism: Aquilegia oxysepala
Source: MapMan bin assignment (PLAZA 5.0)

Genes assigned to this bin (4):
Aqoxy1G00731, Aqoxy1G00945, Aqoxy2G00111, Aqoxy5G03445

Identifier: 19.2.3.1.2.3
Parent bin: Protein homeostasis > ubiquitin-proteasome system > ubiquitin-fold protein deconjugation > ubiquitin deconjugation > OTU deubiquitinase activities
